Pyruvate fermentation to lactate in Tranquillimonas rosea

Class: Fermentation. Proteins placed by automatic annotation (unreviewed entries).

Sub-pathway: (S)-lactate from pyruvate
Step 1 of 1: L-lactate dehydrogenase (EC 1.1.1.27). Genes: ldh (SAMN04490244_105155, A0A1H9UBB4)
  (S)-lactate + NAD(+) = pyruvate + NADH + H(+) [RHEA:23444]
